One subsystem of EMBL GEMs Devosia riboflavina IFO13584, a genome-scale metabolic model of Devosia riboflavina IFO13584: 3 reactions and 4 genes.
The model file names no subsystems; reactions are grouped by the subsystem or pathway that their identifiers have in BiGG, VMH, KEGG or MetaCyc, so a group may be only a fragment of its pathway.

reaction | equation | compartment | EC | gene rule | PMID
4 carboxy 2 hydroxymuconate 6 semialdehyde dehydrogenase | H2O + NAD+ + 2-Hydroxy-5-carboxymethylmuconate-Semialdehyde → 2 H+ + NADH + 5-Carboxymethyl-2-hydroxymuconate | cytosol | 1.2.1.60 | - | -
2-hydroxyhepta-2,4-diene-1,7-dioate isomerase | 2-Hydroxyhepta-2-4-dienedioate ⇌ 2-Oxohept-3-ene-1,7-dioate | cytosol | - | WP_035085729.1 or WP_035086878.1 or WP_084587748.1 | -
2-oxo-hept-3-ene-1,7-dioate hydratase | H2O + 2-Oxohept-3-ene-1,7-dioate → 2,4-Dihydroxyhept-2-enedioate | cytosol | 4.2.1.- | WP_035079699.1 | -

Genes: WP_035085729.1, WP_035086878.1, WP_084587748.1, WP_035079699.1

Subsystem: Tyrosine metabolism